Organism: Periweissella fabalis. Proteins placed by automatic annotation (unreviewed entries).

Sub-pathway: CoA from (R)-pantothenate
Step 1 of 5: pantothenate kinase (EC 2.7.1.33). Genes: HF964_03390 (A0A7X6S2S6)
  (R)-pantothenate + ATP = (R)-4'-phosphopantothenate + ADP + H(+) [RHEA:16373]
Step 4 of 5: pantetheine-phosphate adenylyltransferase (EC 2.7.7.3). Genes: coaD (HF964_07365, A0A7X6N3F2)
  (R)-4'-phosphopantetheine + ATP + H(+) = 3'-dephospho-CoA + diphosphate [RHEA:19801]
Step 5 of 5: dephospho-CoA kinase (EC 2.7.1.24). Genes: coaE (HF964_05165, A0A7X6S332)
  3'-dephospho-CoA + ATP = ADP + CoA + H(+) [RHEA:18245]

Pathway: coenzyme A biosynthesis (cofactor biosynthesis) in Periweissella fabalis.
